Target: LGR4
Organism: Homo sapiens
Evidence: text mining, prediction, high-throughput screens or automatic expansion of pathway diagrams; not curated as such by hand
Identifier: Q9BXB1
Protein name: Leucine-rich repeat-containing G protein-coupled receptor 4

Text-mined or predicted regulation:
- Transcription factors without a cited paper, each regulates transcription of LGR4: ADNP, CDX2, FOXK2, GATA1, GATA6, HHEX, HMBOX1, HNF1B, MYBL2, SOX13 [ReMap, DoRothEA confidence D]; CEBPA [PAZAR, ReMap, DoRothEA confidence B]; EP300 [ENCODE-distal]; ESR1, FOS, FOXA1, GATA3, HNF4A, MITF, PRDM14, STAT1, TAL1, TFAP2C [PAZAR, DoRothEA confidence D]; NR2F2, PRDM1 [JASPAR, ReMap, DoRothEA confidence C]